Riboflavin metabolism - Erysipelothrix piscisicarius
KEGG pathway eri00740
Organism: Erysipelothrix piscisicarius (Prokaryotes > Bacteria > other Bacillota > Erysipelothrix)
Projected from a reference pathway through KEGG orthologs, so not all of it need apply to this organism.
Class: Metabolism > Metabolism of cofactors and vitamins

## Reactions
- Riboflavin => FMN. ATP + Riboflavin <=> ADP + FMN (R00549, EC 2.7.1.26). Catalysed by riboflavin kinase / FMN adenylyltransferase: EEI45_05705.
- FMN => FAD. ATP + FMN <=> Diphosphate + FAD (R00161, EC 2.7.7.2). Catalysed by riboflavin kinase / FMN adenylyltransferase: EEI45_05705.
- FMN => Reduced FMN. Reduced FMN + NADP+ <=> FMN + NADPH + H+ (R05706, EC 1.5.1.38). Catalysed by FMN reductase (NADPH): EEI45_08505.
- Dimethylallyl diphosphate => Dimethylallyl phosphate. Dimethylallyl diphosphate + H2O <=> Dimethylallyl phosphate + Orthophosphate (R12896, EC 3.6.1.-). Catalysed by ADP-ribose diphosphatase: EEI45_01705.
